D-gluconate degradation in Ascodesmis nigricans

Class: Carbohydrate acid metabolism. Proteins placed by automatic annotation (unreviewed entries).

Member: gluconokinase (EC 2.7.1.12). Genes: EX30DRAFT_342071 (A0A4S2MTB5)
  D-gluconate + ATP = 6-phospho-D-gluconate + ADP + H(+) [RHEA:19433]
